CTP biosynthesis via de novo pathway in Nocardioides panaciterrulae

Class: Pyrimidine metabolism. Proteins placed by automatic annotation (unreviewed entries).

Sub-pathway: UDP from UMP (UMPK route)
Step 1 of 1: UMP kinase (EC 2.7.4.22). Genes: pyrH (BJZ21_002491, A0A7Y9E765)
  UMP + ATP = UDP + ADP [RHEA:24400]

Sub-pathway: CTP from UDP
Step 2 of 2: CTP synthase (glutamine hydrolyzing) (EC 6.3.4.2). Genes: BJZ21_002081 (A0A7Y9E6A0)
  UTP + L-glutamine + ATP + H2O = CTP + L-glutamate + ADP + phosphate + 2 H(+) [RHEA:26426]
